Exchange and demand reactions in Enterococcus italicus DSM 15952
Subsystem of EMBL GEMs Enterococcus italicus DSM 15952, a genome-scale metabolic model of Enterococcus italicus DSM 15952. It holds 128 reactions.

Boundary reactions, extracellular space, both ways: D-Glucose; H2O; 2',3'-Cyclic AMP; 2',3'-Cyclic CMP; 2',3'-Cyclic GMP; 2',3'-Cyclic UMP; H+; 2 Hydroxymethyl phenol; 2-Phosphoglycolate; L-Leucine; L-alanine-D-glutamate-meso-2,6-diaminoheptanedioate; L-Alanine; Chloride; Dextrin; L Arabinitol; 4-Aminobutanoate; Acetaldehyde; Acetate; Choline; N-Acetylneuraminate; Phosphate; Riboflavin; Ammonium; Adenine; L-Malate; D-Alanyl-D-alanine; D-Alanine; L-Glutamine; Glycine; L-Serine; L-Threonine; L-Arginine; Cys-Gly; Maltose; N-Acetyl-D-glucosamine(anhydrous)N-Acetylmuramic acid; D Arabinose; Fe3+; Arbutin; Potassium; L-Proline; Beta-Alanine; Cellobiose; Methanol; Alpha Methyl D glucoside; Beta Methylglucoside; Butyrate (n-C4:0); Calcium; Cellulose (n=6 repeating units); Choline sulfate; Citrate; Magnesium; Mn2+; Co2+; Zinc; Succinate; Formate; CO2; Cu2+; Cu+; O2; L-Glutamate; Cytidine; D-Serine; Ethanolamine; Fe2+; Folate; D-Fructose; D-Galactose; Reduced glutathione; D-Glucuronate; Glycerol 3-phosphate; D-Glyceraldehyde; Glycine betaine; Glycerol; Guanosine; Oxidized glutathione; Hydrogen peroxide; Guanine; Hydrogen sulfide; 3-hydroxycinnamic acid; L-Histidine; 4-Hydroxyphenylacetate; Hydroquinone; Hypoxanthine; Isocitrate; L-Isoleucine; Lactose; Maltoheptaose; Two linked disacharide pentapeptide murein units (uncrosslinked, middle of chain); Two disacharide linked murein units, pentapeptide crosslinked tetrapeptide (A2pm->D-ala) (middle of chain); Two disacharide linked murein units, pentapeptide corsslinked tripeptide (A2pm->A2pm) (middle of chain); Three linked disacharide pentapeptide murein units (uncrosslinked, middle of chain); Three disacharide linked murein units (pentapeptide crosslinked tetrapeptide (A2pm->D-ala) tetrapeptide corsslinked tetrapeptide (A2pm->D-ala)) (middle of chain); Melibiose; L-Methionine; L Methionine S oxide; L methionine R oxide; D-Mannitol; Undecaprenyl-diphospho-N-acetylmuramoyl-(N-acetylglucosamine)-L-ala-D-glu-meso-2,6-diaminopimeloyl-D-ala-D-ala; Undecaprenyl diphosphate; Methanesulfonate; Nicotinate; NMN; Nitrite; Nitrate; Uridine; Undecaprenyl diphosphate galactose-rhamnose-mannose-abequose-acetyl; Phthiocerol dimycocerosate A (Mtb); Pyruvate; Sulfate; Urate; L-Tryptophan; L-Valine; Raffinose; Spermidine; Urea; D-Ribose; Salicin; Sulfur; Sucrose; Thiamin; Trehalose; Undecaprenyl phosphate; Uracil; Xanthine.

Boundary reactions, cytosol, leaves the system: 5'-deoxyribose; Lipoate (protein bound); (2R,4S)-2-methyl-2,3,3,4-tetrahydroxytetrahydrofuran.